A KEGG organism pathway
Organism: Psittacula echo (Mauritius parakeet) (Eukaryotes > Animals > Birds > Psittaciformes)
Genes are placed on KEGG's reference pathway by orthology. The organism may not use every step.
Only part of this genome's gene assignments is listed here.

## Reactions
(R)-4'-Phosphopantothenoyl-L-cysteine => Pantetheine 4'-phosphate. (R)-4'-Phosphopantothenoyl-L-cysteine <=> Pantetheine 4'-phosphate + CO2 (R03269, EC 4.1.1.36). Catalysed by phosphopantothenoylcysteine decarboxylase: PPCDC (308225583).
Pantetheine 4'-phosphate <=> Dephospho-CoA. Dephospho-CoA + H2O <=> Pantetheine 4'-phosphate + AMP (R03036, EC 3.6.1.9). Catalysed by ectonucleotide pyrophosphatase/phosphodiesterase family member 1/3: ENPP3 (308220305), ENPP1 (308220307).
Pantetheine => Pantothenate. Pantetheine + H2O <=> Pantothenate + Cysteamine (R02973, EC 3.5.1.92). Catalysed by pantetheine hydrolase: LOC308220102 (308220102), LOC308220231 (308220231).

The pathway described above: Pantothenate and CoA biosynthesis - Psittacula echo (Mauritius parakeet)
KEGG pathway pech00770
Class: Metabolism > Metabolism of cofactors and vitamins
